Clusters of the STRING functional association network
Organism: Lodderomyces parapsilosis CDC317
Each line gives the genes, then the name.

G8B4S2_CANPC, G8B565_CANPC, G8B6R1_CANPC, G8B6W2_CANPC, G8B730_CANPC, G8B891_CANPC, G8BAG7_CANPC, G8BDS4_CANPC, G8BJL4_CANPC, G8BJU9_CANPC -> Phospholipid/glycerol acyltransferase, and glycerol-3-phosphate catabolic process
G8B6W2_CANPC, G8B730_CANPC, G8B891_CANPC, G8BDS4_CANPC, G8BJL4_CANPC -> 1-acylglycerol-3-phosphate O-acyltransferase activity, and Glycerone-phosphate O-acyltransferase activity
G8B5F1_CANPC, G8B5L9_CANPC, G8B640_CANPC, G8B904_CANPC, G8BD24_CANPC, G8BDN1_CANPC, G8BEF8_CANPC, G8BF66_CANPC, G8BGT3_CANPC, G8BGT5_CANPC, G8BI42_CANPC, G8BJQ2_CANPC -> Mixed, incl. Phosphatidate phosphatase activity, and Triacylglycerol lipase, N-terminal
G8B5L9_CANPC, G8B904_CANPC, G8BD24_CANPC, G8BEF8_CANPC, G8BF66_CANPC -> Phosphatidate phosphatase activity
G8B537_CANPC, G8B5F9_CANPC, G8B5G4_CANPC, G8B5Y9_CANPC, PSD1, G8B8W0_CANPC, G8B9J1_CANPC, G8BAB3_CANPC, G8BAF7_CANPC, G8BAW1_CANPC, G8BC51_CANPC, G8BDB4_CANPC, G8BES0_CANPC, G8BFT9_CANPC, PSD2, G8BH76_CANPC, G8BHR7_CANPC, G8BII5_CANPC, G8BJT6_CANPC, G8BKN5_CANPC -> Phospholipid metabolism, and Synthesis of PE
PSD1, G8B8W0_CANPC, G8BAF7_CANPC, G8BAW1_CANPC, G8BC51_CANPC, G8BDB4_CANPC, G8BES0_CANPC, G8BFT9_CANPC, PSD2, G8BII5_CANPC, G8BKN5_CANPC -> Phosphatidylethanolamine biosynthetic process, and Phospholipid methyltransferase
PSD1, G8BAF7_CANPC, G8BC51_CANPC, G8BDB4_CANPC, PSD2 -> Phosphatidylserine biosynthetic process, and Phospholipid methyltransferase
G8B7L4_CANPC, G8BAM3_CANPC, G8BE18_CANPC, G8BFF7_CANPC, G8BJ17_CANPC -> Proteasome regulatory particle, base subcomplex
G8B5Y9_CANPC, G8BAB3_CANPC, G8BH76_CANPC, G8BHR7_CANPC, G8BJT6_CANPC -> Synthesis of PG, and CDP-alcohol phosphatidyltransferase
G8BA46_CANPC, G8BBB9_CANPC, G8BK44_CANPC, PLB3, G8BK91_CANPC -> Phosphatidyl phospholipase B activity
G8B4U4_CANPC, G8B5V3_CANPC, G8B687_CANPC, G8B7T7_CANPC, G8B7V0_CANPC, G8B7W8_CANPC, G8B9V8_CANPC, G8BA75_CANPC, G8BAR6_CANPC, G8BAT3_CANPC, LAG1, G8BDS2_CANPC, G8BGC6_CANPC, G8BGH9_CANPC, G8BH65_CANPC, G8BHJ5_CANPC, G8BHT9_CANPC, HSX11, G8BIB7_CANPC, G8BJF6_CANPC, G8BK01_CANPC, G8BK98_CANPC, G8BKH6_CANPC, G8BL30_CANPC -> Sphingolipid metabolism, and Regulation of membrane lipid metabolic process
G8B4U4_CANPC, G8B5V3_CANPC, G8B687_CANPC, G8B9V8_CANPC, G8BA75_CANPC, G8BAR6_CANPC, G8BAT3_CANPC, LAG1, G8BDS2_CANPC, G8BGC6_CANPC, G8BGH9_CANPC, G8BH65_CANPC, HSX11, G8BK01_CANPC, G8BK98_CANPC, G8BL30_CANPC -> Sphingolipid metabolism
G8B5V3_CANPC, G8BA75_CANPC, G8BAR6_CANPC, G8BAT3_CANPC, LAG1, G8BDS2_CANPC, G8BH65_CANPC -> Sphingolipid metabolism
G8B4U4_CANPC, G8BGC6_CANPC, G8BK01_CANPC, G8BK98_CANPC, G8BL30_CANPC -> Serine C-palmitoyltransferase complex, and 3-keto-sphinganine metabolic process
G8BHJ5_CANPC, G8BHT9_CANPC, G8BIB7_CANPC, G8BJF6_CANPC, G8BKH6_CANPC -> Mixed, incl. Lipid phosphorylation, and DDE transposase sub-family
G8B504_CANPC, G8B663_CANPC, MDE1, G8B9J9_CANPC, G8BCE2_CANPC, ADI1, UTR4, MRI1, G8BGS4_CANPC, MEU1, G8BJN4_CANPC, G8BJV8_CANPC -> L-methionine salvage from methylthioadenosine, and Class II aldolase/adducin N-terminal
MDE1, ADI1, UTR4, MRI1, G8BGS4_CANPC, MEU1, G8BJN4_CANPC -> L-methionine salvage from methylthioadenosine, and Haloacid dehalogenase-like hydrolase
G8B6A2_CANPC, G8B6B8_CANPC, G8B7G8_CANPC, G8BAD9_CANPC, G8BFZ7_CANPC, G8BGS7_CANPC, G8BGX9_CANPC, G8BIR1_CANPC, G8BJ34_CANPC, G8BKG1_CANPC, G8BKX3_CANPC -> Proteasome subunit
G8B567_CANPC, G8B5F2_CANPC, BUD16, G8B801_CANPC, G8B845_CANPC, G8B846_CANPC, G8B8M0_CANPC, G8B8Z0_CANPC, G8BD76_CANPC, G8BFZ1_CANPC, G8BI58_CANPC, G8BI95_CANPC, G8BK76_CANPC, G8BKY5_CANPC -> Vitamin B6 metabolism, and Nicotinamide salvaging
G8B6B8_CANPC, G8BAD9_CANPC, G8BFZ7_CANPC, G8BGX9_CANPC, G8BIR1_CANPC, G8BKX3_CANPC -> Proteasome beta-type subunit, conserved site, and Threonine protease
G8B5F2_CANPC, BUD16, G8B845_CANPC, G8B846_CANPC, G8BFZ1_CANPC -> Pyridoxal phosphate metabolic process
G8B567_CANPC, G8B801_CANPC, G8B8M0_CANPC, G8BI58_CANPC, G8BI95_CANPC -> Nicotinamide salvaging, and Dienelactone hydrolase
G8B6N2_CANPC, G8B6S9_CANPC, G8BBW9_CANPC, G8BG01_CANPC, G8BGD3_CANPC -> Mitochondrial pyruvate carrier, and Plasma membrane
G8B5P9_CANPC, FET3, G8B6D4_CANPC, G8B798_CANPC, G8B8I9_CANPC, G8B8S5_CANPC, G8B8X0_CANPC, G8B8X4_CANPC, G8B8X5_CANPC, G8B9W4_CANPC, G8BA62_CANPC, G8BAE1_CANPC, G8BAI4_CANPC, G8BB38_CANPC, CFL5, G8BBS6_CANPC, G8BC96_CANPC, G8BCG8_CANPC, G8BD39_CANPC, G8BDB7_CANPC, G8BDL8_CANPC, G8BDL9_CANPC, G8BDM0_CANPC, G8BDM2_CANPC, G8BDT3_CANPC, G8BE02_CANPC, G8BE67_CANPC, G8BE69_CANPC, G8BEN9_CANPC, G8BFC8_CANPC, G8BG67_CANPC, G8BGT6_CANPC, G8BH67_CANPC, G8BHD7_CANPC, G8BHI4_CANPC, G8BHM9_CANPC, G8BI26_CANPC, G8BIA7_CANPC, FRP1, G8BIM4_CANPC, G8BIN5_CANPC, G8BIP1_CANPC, G8BJ05_CANPC, G8BJA5_CANPC, G8BJN2_CANPC, G8BJP9_CANPC, G8BJQ0_CANPC, G8BJQ1_CANPC, G8BJY7_CANPC, G8BJY8_CANPC, G8BJZ0_CANPC, FTR1, G8BL88_CANPC -> Transition metal ion transport, and CCAAT-binding factor complex
G8B5P9_CANPC, FET3, G8B6D4_CANPC, G8B8S5_CANPC, G8B8X0_CANPC, G8B8X4_CANPC, G8B8X5_CANPC, G8B9W4_CANPC, G8BA62_CANPC, G8BAE1_CANPC, G8BAI4_CANPC, G8BB38_CANPC, CFL5, G8BBS6_CANPC, G8BC96_CANPC, G8BCG8_CANPC, G8BD39_CANPC, G8BDB7_CANPC, G8BDL8_CANPC, G8BDL9_CANPC, G8BDM0_CANPC, G8BDM2_CANPC, G8BE02_CANPC, G8BEN9_CANPC, G8BFC8_CANPC, G8BHD7_CANPC, G8BHM9_CANPC, G8BI26_CANPC, G8BIA7_CANPC, FRP1, G8BIM4_CANPC, G8BJA5_CANPC, G8BJN2_CANPC, G8BJP9_CANPC, G8BJQ0_CANPC, G8BJQ1_CANPC, G8BJY7_CANPC, G8BJY8_CANPC, G8BJZ0_CANPC, FTR1, G8BL88_CANPC -> Iron ion transport, and CCAAT-binding factor complex
G8B5P9_CANPC, FET3, G8B6D4_CANPC, G8B9W4_CANPC, G8BAE1_CANPC, G8BAI4_CANPC, G8BBS6_CANPC, G8BC96_CANPC, G8BD39_CANPC, G8BDB7_CANPC, G8BDL8_CANPC, G8BDM2_CANPC, G8BEN9_CANPC, G8BFC8_CANPC, G8BHD7_CANPC, G8BI26_CANPC, FRP1, G8BIM4_CANPC, G8BJA5_CANPC, G8BJN2_CANPC, G8BJY7_CANPC, G8BJY8_CANPC, G8BJZ0_CANPC, FTR1, G8BL88_CANPC -> Iron ion transport, and CCAAT-binding factor complex
G8B5P9_CANPC, FET3, G8B9W4_CANPC, G8BAE1_CANPC, G8BC96_CANPC, G8BDL8_CANPC, G8BDM2_CANPC, FRP1, G8BIM4_CANPC, G8BJY7_CANPC, G8BJY8_CANPC, FTR1 -> Ferroxidase complex, and Siderophore transport
G8B5P9_CANPC, FET3, G8BAE1_CANPC, G8BC96_CANPC, G8BDL8_CANPC, FTR1 -> Ferroxidase complex
G8B6D4_CANPC, G8BAI4_CANPC, G8BD39_CANPC, G8BDB7_CANPC, G8BFC8_CANPC, G8BI26_CANPC -> CCAAT-binding factor complex
G8B8S5_CANPC, G8B8X4_CANPC, G8B8X5_CANPC, G8BA62_CANPC, CFL5, G8BCG8_CANPC, G8BDL9_CANPC, G8BHM9_CANPC, G8BIA7_CANPC, G8BJP9_CANPC, G8BJQ0_CANPC, G8BJQ1_CANPC -> Ferric-chelate reductase activity, and Protein of unknown function DUF3112
G8B8X4_CANPC, G8BA62_CANPC, G8BCG8_CANPC, G8BIA7_CANPC, G8BJP9_CANPC, G8BJQ1_CANPC -> Protein of unknown function DUF3112, and Ferric-chelate reductase activity
G8B798_CANPC, G8B8I9_CANPC, G8BDT3_CANPC, G8BE67_CANPC, G8BE69_CANPC, G8BG67_CANPC, G8BGT6_CANPC, G8BH67_CANPC, G8BHI4_CANPC, G8BIN5_CANPC, G8BIP1_CANPC, G8BJ05_CANPC -> Zinc ion transport, and Cation efflux family
G8B8I9_CANPC, G8BG67_CANPC, G8BGT6_CANPC, G8BHI4_CANPC, G8BIN5_CANPC -> Cation efflux transmembrane domain superfamily
G8B6R3_CANPC, G8B967_CANPC, G8BA06_CANPC, G8BBT2_CANPC, G8BBT3_CANPC, G8BEZ6_CANPC, G8BHQ9_CANPC, G8BIU6_CANPC, G8BJU0_CANPC, G8BKL3_CANPC, G8BKL5_CANPC, G8BKL6_CANPC, G8BKL7_CANPC, G8BKL8_CANPC, G8BKM2_CANPC -> Mixed, incl. Monobactam biosynthesis, and Heme signaling
G8B6R3_CANPC, G8BA06_CANPC, G8BBT2_CANPC, G8BBT3_CANPC, G8BEZ6_CANPC, G8BHQ9_CANPC, G8BIU6_CANPC, G8BJU0_CANPC, G8BKL5_CANPC, G8BKL6_CANPC -> Mixed, incl. Heme signaling, and Monobactam biosynthesis
G8B6R3_CANPC, G8BA06_CANPC, G8BEZ6_CANPC, G8BHQ9_CANPC, G8BJU0_CANPC -> Mixed, incl. Heme signaling, and Fungal trichothecene efflux pump (TRI12)
G8B967_CANPC, G8BKL3_CANPC, G8BKL7_CANPC, G8BKL8_CANPC, G8BKM2_CANPC -> Monobactam biosynthesis, and NAD/FAD transporter SLC25A32-like
G8B5H9_CANPC, G8B5R4_CANPC, G8B5R5_CANPC, G8B5S7_CANPC, G8B6N9_CANPC, G8B6P0_CANPC, G8B6R5_CANPC, G8B732_CANPC, G8B816_CANPC, G8B895_CANPC, G8B8W7_CANPC, G8B8Y3_CANPC, G8B931_CANPC, G8B976_CANPC, G8B9D9_CANPC, G8B9N5_CANPC, G8BBP9_CANPC, G8BEI4_CANPC, G8BFV7_CANPC, G8BFW6_CANPC, G8BH95_CANPC, G8BHC1_CANPC, G8BHI5_CANPC, G8BHK2_CANPC, G8BI35_CANPC, G8BIB9_CANPC, G8BIF7_CANPC, G8BKK7_CANPC, G8BKL2_CANPC -> Mixed, incl. Tubulin complex assembly, and Terpenoid backbone biosynthesis
G8B5H9_CANPC, G8B5R4_CANPC, G8B5R5_CANPC, G8B5S7_CANPC, G8B6N9_CANPC, G8B6P0_CANPC, G8B6R5_CANPC, G8B8W7_CANPC, G8B8Y3_CANPC, G8B931_CANPC, G8B976_CANPC, G8B9D9_CANPC, G8B9N5_CANPC, G8BEI4_CANPC, G8BFW6_CANPC, G8BH95_CANPC, G8BHC1_CANPC, G8BHI5_CANPC, G8BHK2_CANPC, G8BI35_CANPC, G8BIF7_CANPC, G8BKL2_CANPC -> Mixed, incl. Terpenoid backbone biosynthesis, and GPN-loop GTPase
G8B5H9_CANPC, G8B5S7_CANPC, G8B6N9_CANPC, G8B6P0_CANPC, G8B8W7_CANPC, G8B8Y3_CANPC, G8B931_CANPC, G8B9N5_CANPC, G8BEI4_CANPC, G8BHI5_CANPC, G8BHK2_CANPC, G8BI35_CANPC, G8BKL2_CANPC -> Mixed, incl. GPN-loop GTPase, and ASTRA complex
